UMP biosynthesis via salvage pathway in Sphaceloma murrayae

Class: Pyrimidine metabolism. Proteins placed by automatic annotation (unreviewed entries).

Sub-pathway: UMP from uridine
Step 1 of 1: uridine/cytidine kinase (EC 2.7.1.48). Genes: CAC42_5355 (A0A2K1QUS3)
  cytidine + ATP = CMP + ADP + H(+) [RHEA:24674]
  uridine + ATP = UMP + ADP + H(+) [RHEA:16825]
